Organism: Oceanodroma tethys. Proteins placed by automatic annotation (unreviewed entries).

Member: protein xylosyltransferase (EC 2.4.2.26). Genes: Xylt2 (HYDTET_R07102, A0A7K9LWS7), Xylt1 (HYDTET_R11606, A0A7K9M5R3)
  L-seryl-[protein] + UDP-alpha-D-xylose = 3-O-(beta-D-xylosyl)-L-seryl-[protein] + UDP + H(+) [RHEA:50192]

Pathway: chondroitin sulfate biosynthesis (glycan metabolism) in Oceanodroma tethys.
